Organism: Dermacoccus nishinomiyaensis. Proteins placed by automatic annotation (unreviewed entries).

Sub-pathway: L-tryptophan from chorismate
Step 1 of 5: anthranilate synthase (EC 4.1.3.27). Genes: trpE (HX89_08190, A0A075JLJ1)
  chorismate + L-glutamine = anthranilate + pyruvate + L-glutamate + H(+) [RHEA:21732]
Step 4 of 5: indole-3-glycerol-phosphate synthase (EC 4.1.1.48). Genes: trpC (HX89_08175, A0A075JGJ2)
  1-(2-carboxyphenylamino)-1-deoxy-D-ribulose 5-phosphate + H(+) = (1S,2R)-1-C-(indol-3-yl)glycerol 3-phosphate + CO2 + H2O [RHEA:23476]
Step 5 of 5: tryptophan synthase (EC 4.2.1.20). Genes: trpB (HX89_08170, A0A075JG98), trpA (HX89_08165, A0A075JLI4)
  (1S,2R)-1-C-(indol-3-yl)glycerol 3-phosphate + L-serine = D-glyceraldehyde 3-phosphate + L-tryptophan + H2O [RHEA:10532]

Pathway: L-tryptophan biosynthesis (amino-acid biosynthesis) in Dermacoccus nishinomiyaensis.
